# hereditary spastic paraplegia 8

Organism: Mus musculus
Source: Rat Genome Database disease ontology annotations
Evidence codes: ISO sequence orthology

A hereditary spastic paraplegia that has material basis in mutation in the KIAA0196 gene on chromosome 8q24.

Genes annotated directly (5):
- Dnm1l (dynamin 1-like): ISO from ClinVar PMID:25741868
- Tbk1 (TANK-binding kinase 1): ISO from ClinVar PMID:25741868
- Setbp1 (SET binding protein 1): ISO from ClinVar PMID:25741868
- Washc5 (WASH complex subunit 5): ISO from CTD; ISO from OMIM; ISO from ClinVar PMID:10797436
- Nsd1 (nuclear receptor-binding SET-domain protein 1): ISO from ClinVar PMID:25741868

Identifier: DOID:0110823
Synonyms: autosomal dominant spastic paraplegia 8; autosomal dominant spastic paraplegia type 8; spastic paraplegia 8; spastic paraplegia type 8; SPG 8; SPG8
Parent terms: is a autosomal dominant disease; is a hereditary spastic paraplegia
